Pathway: Aminoacyl-tRNA biosynthesis - Kutzneria buriramensis
KEGG pathway kbr00970
Organism: Kutzneria buriramensis (Prokaryotes > Bacteria > Actinomycetota > Kutzneria)
Genes are placed on KEGG's reference pathway by orthology. The organism may not use every step.
Only part of this genome's gene assignments is listed here.
Class: Genetic Information Processing > Translation

[Reactions]
  L-Tyrosine => L-Tyrosyl-tRNA(Tyr). ATP + L-Tyrosine + tRNA(Tyr) <=> AMP + Diphosphate + L-Tyrosyl-tRNA(Tyr) (R02918, EC 6.1.1.1). Catalysed by tyrosyl-tRNA synthetase: tyrS (Q4V65_39435).
  L-Alanine => L-Alanyl-tRNA. ATP + L-Alanine + tRNA(Ala) <=> AMP + Diphosphate + L-Alanyl-tRNA (R03038, EC 6.1.1.7). Catalysed by alanyl-tRNA synthetase: alaS (Q4V65_09765).
  L-Arginine => L-Arginyl-tRNA(Arg). ATP + L-Arginine + tRNA(Arg) <=> AMP + Diphosphate + L-Arginyl-tRNA(Arg) (R03646, EC 6.1.1.19). Catalysed by arginyl-tRNA synthetase: argS (Q4V65_31785).
  L-Aspartate => L-Aspartyl-tRNA(Asn). ATP + L-Aspartate + tRNA(Asn) <=> AMP + Diphosphate + L-Aspartyl-tRNA(Asn) (R03647, EC 6.1.1.23). Catalysed by nondiscriminating aspartyl-tRNA synthetase: aspS (Q4V65_13870).
  L-Asparaginyl-tRNA(Asn) => L-Aspartyl-tRNA(Asn). L-Asparaginyl-tRNA(Asn) + L-Glutamate + Orthophosphate + ADP <=> L-Aspartyl-tRNA(Asn) + L-Glutamine + ATP + H2O (R04212, EC 6.3.5.6). Catalysed by aspartyl-tRNA(Asn)/glutamyl-tRNA(Gln) amidotransferase subunit A: Q4V65_39305; aspartyl-tRNA(Asn)/glutamyl-tRNA(Gln) amidotransferase subunit B: gatB (Q4V65_32740); aspartyl-tRNA(Asn)/glutamyl-tRNA(Gln) amidotransferase subunit C: gatC (Q4V65_32725).
  L-Cysteine => L-Cysteinyl-tRNA(Cys). ATP + L-Cysteine + tRNA(Cys) <=> AMP + Diphosphate + L-Cysteinyl-tRNA(Cys) (R03650, EC 6.1.1.16). Catalysed by cysteinyl-tRNA synthetase: cysS (Q4V65_23795).
  Glutaminyl-tRNA => L-Glutamyl-tRNA(Gln). Glutaminyl-tRNA + L-Glutamate + Orthophosphate + ADP <=> L-Glutamyl-tRNA(Gln) + L-Glutamine + ATP + H2O (R03905, EC 6.3.5.7). Catalysed by aspartyl-tRNA(Asn)/glutamyl-tRNA(Gln) amidotransferase subunit A: Q4V65_39305; aspartyl-tRNA(Asn)/glutamyl-tRNA(Gln) amidotransferase subunit B: gatB; aspartyl-tRNA(Asn)/glutamyl-tRNA(Gln) amidotransferase subunit C: gatC.
  Glycine => Glycyl-tRNA(Gly). ATP + Glycine + tRNA(Gly) <=> AMP + Diphosphate + Glycyl-tRNA(Gly) (R03654, EC 6.1.1.14). Catalysed by glycyl-tRNA synthetase: Q4V65_15680.
  L-Histidine => L-Histidyl-tRNA(His). ATP + L-Histidine + tRNA(His) <=> AMP + Diphosphate + L-Histidyl-tRNA(His) (R03655, EC 6.1.1.21). Catalysed by histidyl-tRNA synthetase: hisS (Q4V65_10155).
  L-Isoleucine => L-Isoleucyl-tRNA(Ile). ATP + L-Isoleucine + tRNA(Ile) <=> AMP + Diphosphate + L-Isoleucyl-tRNA(Ile) (R03656, EC 6.1.1.5). Catalysed by isoleucyl-tRNA synthetase: ileS (Q4V65_00775), ileS (Q4V65_34410).
  L-Leucine => L-Leucyl-tRNA. ATP + L-Leucine + tRNA(Leu) <=> AMP + Diphosphate + L-Leucyl-tRNA (R03657, EC 6.1.1.4). Catalysed by leucyl-tRNA synthetase: leuS (Q4V65_25965).
  L-Lysine => L-Lysyl-tRNA. ATP + L-Lysine + tRNA(Lys) <=> AMP + Diphosphate + L-Lysyl-tRNA (R03658, EC 6.1.1.6). Catalysed by lysyl-tRNA synthetase, class II: lysS (Q4V65_23995).
  L-Phenylalanine => L-Phenylalanyl-tRNA(Phe). ATP + L-Phenylalanine + tRNA(Phe) <=> AMP + Diphosphate + L-Phenylalanyl-tRNA(Phe) (R03660, EC 6.1.1.20). Catalysed by phenylalanyl-tRNA synthetase beta chain: pheT (Q4V65_39345).
  L-Serine => L-Seryl-tRNA(Ser). ATP + L-Serine + tRNA(Ser) <=> AMP + Diphosphate + L-Seryl-tRNA(Ser) (R03662, EC 6.1.1.11). Catalysed by seryl-tRNA synthetase: serS (Q4V65_25140).
  L-Threonine => L-Threonyl-tRNA(Thr). ATP + L-Threonine + tRNA(Thr) <=> AMP + Diphosphate + L-Threonyl-tRNA(Thr) (R03663, EC 6.1.1.3). Catalysed by threonyl-tRNA synthetase: thrS (Q4V65_10325), thrS (Q4V65_44555).
  L-Tryptophan => L-Tryptophanyl-tRNA(Trp). ATP + L-Tryptophan + tRNA(Trp) <=> AMP + Diphosphate + L-Tryptophanyl-tRNA(Trp) (R03664, EC 6.1.1.2). Catalysed by tryptophanyl-tRNA synthetase: trpS (Q4V65_10730), trpS (Q4V65_16510).
  L-Aspartate => L-Aspartyl-tRNA(Asp). tRNA(Asp) + L-Aspartate + ATP <=> L-Aspartyl-tRNA(Asp) + Diphosphate + AMP (R05577, EC 6.1.1.12, 6.1.1.23). Catalysed by aspartyl-tRNA synthetase: aspS (Q4V65_09880); nondiscriminating aspartyl-tRNA synthetase: aspS.
  L-Serine => L-Seryl-tRNA(Sec). ATP + L-Serine + tRNA(Sec) <=> AMP + Diphosphate + L-Seryl-tRNA(Sec) (R08218, EC 6.1.1.11). Catalysed by seryl-tRNA synthetase: serS.
  L-Seryl-tRNA(Sec) => L-Selenocysteinyl-tRNA(Sec). L-Seryl-tRNA(Sec) + Selenophosphoric acid <=> L-Selenocysteinyl-tRNA(Sec) + Orthophosphate (R08219, EC 2.9.1.1). Catalysed by L-seryl-tRNA(Ser) seleniumtransferase: selA (Q4V65_47805).

[Other genes on the map]
  Q4V65_47800: tRNA-Sec [K14238]
